Organism: Crinalium epipsammum PCC 9333, genome GCF_000317495.1 (Cyanobacteriota); 8 of 12 orthologous groups of one pathway present.

- AtpA, FoF1-type ATP synthase, alpha subunit (COG0056; EC 7.1.2.2): CRI9333_RS09480 (WP_015202942.1, 505 aa)
  ATP + H2O + 4 H(+)(in) = ADP + phosphate + 5 H(+)(out)
- AtpD, FoF1-type ATP synthase, beta subunit (COG0055; EC 7.1.2.2): CRI9333_RS10415 (WP_015203131.1, 482 aa)
  ATP + H2O + 4 H(+)(in) = ADP + phosphate + 5 H(+)(out)
- AtpG, FoF1-type ATP synthase, gamma subunit (COG0224; EC 7.1.2.2): CRI9333_RS09485 (WP_015202943.1, 316 aa)
  ATP + H2O + 4 H(+)(in) = ADP + phosphate + 5 H(+)(out)
- AtpH, FoF1-type ATP synthase, delta subunit (COG0712; EC 7.1.2.2): CRI9333_RS09475 (WP_015202941.1, 185 aa)
  ATP + H2O + 4 H(+)(in) = ADP + phosphate + 5 H(+)(out)
- AtpC, FoF1-type ATP synthase, epsilon subunit (COG0355; EC 7.1.2.2): CRI9333_RS10410 (WP_015203130.1, 138 aa)
  ATP + H2O + 4 H(+)(in) = ADP + phosphate + 5 H(+)(out)
- AtpB, FoF1-type ATP synthase, membrane subunit a (COG0356; EC 7.1.2.2): CRI9333_RS09455 (WP_015202938.1, 251 aa)
  ATP + H2O + 4 H(+)(in) = ADP + phosphate + 5 H(+)(out)
- AtpF, FoF1-type ATP synthase, membrane subunit b or b' (COG0711; EC 7.1.2.2): CRI9333_RS09465 (WP_015202939.1, 144 aa), CRI9333_RS09470 (WP_041226002.1, 190 aa)
  ATP + H2O + 4 H(+)(in) = ADP + phosphate + 5 H(+)(out)
- Atp1, FoF1-type ATP synthase subunit Atp1, cyanobacterial family (COG5756; EC 7.1.2.2): CRI9333_RS09450 (WP_015202937.1, 146 aa)
  ATP + H2O + 4 H(+)(in) = ADP + phosphate + 5 H(+)(out)
Not found in this genome: AtpE (COG0636), AtpI (COG3312), AtpZ (COG5336), AtpR (COG5757)

Pathway or system: FoF1-type ATP synthase.
